One subsystem of Gut microbiome atlas model msp_1131, a genome-scale metabolic model of unclassified Eggerthella (metagenomic species pangenome msp_1131): 9 reactions.
The model file names no subsystems; reactions are grouped by the subsystem or pathway that their identifiers have in BiGG, VMH, KEGG or MetaCyc, so a group may be only a fragment of its pathway.

1. UDP-N-acetylmuramoyl-L-alanyl-D-glutamyl-L-lysine:alanyl-D-alanine, EC 6.3.2.10
   ATP + Ala-Ala + UDP-N-acetylmuramoyl-L-alanyl-D-glutamyl-L-lysine => ADP + Phosphate + H+ + UDP-N-acetylmuramoyl-L-alanyl-D-glutamyl-L-lysyl-D-alanyl-D-alanine  (cytosol)

2. UDP-N-acetylmuramoyl-L-alanyl-D-glutamyl-L-lysine:alanyl-D-alanine, EC 6.3.2.10
   ATP + Ala-Ala + UDP-N-acetylmuramoyl-L-alanyl-gamma-D-glutamyl-L-lysine => ADP + Phosphate + H+ + UDPMurAc(oyl-L-Ala-D-gamma-Glu-L-Lys-D-Ala-D-Ala)  (cytosol)

3. UDPMurAc(oyl-L-Ala-D-gamma-Glu-L-Lys-D-Ala-D-Ala):undecaprenyl-, EC 2.7.8.13
   Undecaprenylphosphate + UDPMurAc(oyl-L-Ala-D-gamma-Glu-L-Lys-D-Ala-D-Ala) <=> UMP + MurAc(oyl-L-Ala-D-gamma-Glu-L-Lys-D-Ala-D-Ala)-diphospho- undecaprenol  (cytosol)

4. UDPMurAc(oyl-L-Ala-D-gamma-Glu-L-Lys-D-Ala-D-Ala):undecaprenyl-, EC 2.7.8.13
   Undecaprenylphosphate + UDP-N-acetylmuramoyl-L-alanyl-D-glutamyl-6-carboxy-L-lysyl-D-alanyl- D-alanine <=> UMP + Undecaprenyl-diphospho-N-acetylmuramoyl-L-alanyl-D-glutamyl-meso-2-6-diaminopimeloyl-D-alanyl-D-alanine  (cytosol)

5. UDP-N-acetylglucosamine-N-acetylmuramyl-(pentapeptide)pyrophosphoryl-undecaprenol N-acetylglucosamine transferase, EC 2.4.1.227
   UDP-N-acetylglucosamine + Undecaprenyl-diphospho-N-acetylmuramoyl-L-alanyl-D-glutamyl-meso-2-6-diaminopimeloyl-D-alanyl-D-alanine <=> UDP + Undecaprenyl-diphospho-N-acetylmuramoyl--N-acetylglucosamine-L-ala-D-glu-meso-2-6-diaminopimeloyl-D-ala-D-ala  (cytosol)

6. UDP-N-acetylglucosamine-N-acetylmuramyl-(pentapeptide)pyrophosphoryl-undecaprenol N-acetylglucosamine transferase, EC 2.4.1.227
   UDP-N-acetylglucosamine + MurAc(oyl-L-Ala-D-gamma-Glu-L-Lys-D-Ala-D-Ala)-diphospho- undecaprenol <=> UDP + Undecaprenyl-diphospho-N-acetylmuramoyl-(N-acetylglucosamine)-L-alanyl-gamma-D-glutamyl-L-lysyl-D-alanyl-D-alanine  (cytosol)

7. Undecaprenyl-diphospho-N-acetylmuramoyl-(N-acetylglucosamine)-, EC 6.3.1.2
   ATP + NH3 + Undecaprenyl-diphospho-N-acetylmuramoyl-(N-acetylglucosamine)-L-alanyl-gamma-D-glutamyl-L-lysyl-D-alanyl-D-alanine => ADP + Phosphate + H+ + Undecaprenyl-diphospho-N-acetylmuramoyl-(N-acetylglucosamine)-L-alanyl-D-isoglutaminyl-L-lysyl-D-alanyl-D-alanine  (cytosol)

8. ATP:undecaprenol phosphotransferase, EC 2.7.1.66
   ATP + Undecaprenol => ADP + Undecaprenylphosphate  (cytosol)

9. Undecaprenyl-diphosphate phosphohydrolase, EC 3.6.1.27
   H2O + Bactoprenyl diphosphate => Phosphate + H+ + Undecaprenylphosphate  (cytosol)

Subsystem: Peptidoglycan biosynthesis